UMP biosynthesis via salvage pathway in Streptomyces kanasensis

Class: Pyrimidine metabolism. Proteins placed by automatic annotation (unreviewed entries).

Sub-pathway: UMP from uracil
Step 1 of 1: uracil phosphoribosyltransferase (EC 2.4.2.9). Genes: upp (ATE80_24185, A0A100Y286)
  UMP + diphosphate = 5-phospho-alpha-D-ribose 1-diphosphate + uracil [RHEA:13017]
